1,4-dihydroxy-2-naphthoate biosynthesis in Xylanibacter ruminicola 23

Class: Quinol/quinone metabolism. Proteins placed by automatic annotation (unreviewed entries).

Sub-pathway: 1,4-dihydroxy-2-naphthoate from chorismate
Step 2 of 7: 2-succinyl-5-enolpyruvyl-6-hydroxy-3-cyclohexene-1-carboxylic-acid synthase (EC 2.2.1.9). Genes: menD (PRU_1685, D5ETM6)
  isochorismate + 2-oxoglutarate + H(+) = 5-enolpyruvoyl-6-hydroxy-2-succinyl-cyclohex-3-ene-1-carboxylate + CO2 [RHEA:25593]
Step 6 of 7: 1,4-dihydroxy-2-naphthoyl-CoA synthase (EC 4.1.3.36). Genes: menB (PRU_1684, D5ETM5)
  2-succinylbenzoyl-CoA + H(+) = 1,4-dihydroxy-2-naphthoyl-CoA + H2O [RHEA:26562]
